Organism: Flavobacterium alkalisoli. Proteins placed by automatic annotation (unreviewed entries).

Sub-pathway: L-leucine from 3-methyl-2-oxobutanoate
Step 4 of 4: branched-chain-amino-acid transaminase (EC 2.6.1.42). Genes: FUA48_16430 (A0A5B9G0Y2)
  L-isoleucine + 2-oxoglutarate = (S)-3-methyl-2-oxopentanoate + L-glutamate [RHEA:24801]
  L-leucine + 2-oxoglutarate = 4-methyl-2-oxopentanoate + L-glutamate [RHEA:18321]
  L-valine + 2-oxoglutarate = 3-methyl-2-oxobutanoate + L-glutamate [RHEA:24813]

Pathway: L-leucine biosynthesis (amino-acid biosynthesis) in Flavobacterium alkalisoli.
